Pathway: Starch and sucrose metabolism - Idiomarina abyssalis
KEGG pathway iab00500
Organism: Idiomarina abyssalis (Prokaryotes > Bacteria > other Gammaproteobacteria > Idiomarina)
Genes are placed on KEGG's reference pathway by orthology. The organism may not use every step.
Only part of this genome's gene assignments is listed here.
Class: Metabolism > Carbohydrate metabolism

Reactions:
D-Glucose 1-phosphate => UDP-glucose. UTP + D-Glucose 1-phosphate <=> Diphosphate + UDP-glucose (R00289, EC 2.7.7.9). Catalysed by UTP--glucose-1-phosphate uridylyltransferase: galU (K5X84_03650).
D-Glucose 1-phosphate <=> D-Glucose 6-phosphate (R08639, EC 5.4.2.2). Catalysed by phosphoglucomutase: pgm (K5X84_05325).
D-Glucose 6-phosphate <=> D-Fructose 6-phosphate (R00771, EC 5.3.1.9). Catalysed by glucose-6-phosphate isomerase: pgi (K5X84_02600).
